AGORA2 Paeniclostridium sordellii R32921: Transport, extracellular (part 2 of 2)
Organism: Paeniclostridium sordellii R32921
148 reactions and 131 genes.
Reactions are grouped by the subsystem they have in other AGORA2 strains.

68. Transport of Glycylleucine by the Apical Pept1 Amino Acid Transporters
   Glycylleucine [extracellular] + proton [extracellular] => Glycylleucine [cytoplasm] + proton [cytoplasm]
   Genes: Paeniclostridium_sordellii_R32921__.RAST.CDS.1336 or Paeniclostridium_sordellii_R32921__.RAST.CDS.2619 or Paeniclostridium_sordellii_R32921__.RAST.CDS.2621 or Paeniclostridium_sordellii_R32921__.RAST.CDS.2620 or Paeniclostridium_sordellii_R32921__.RAST.CDS.1337 or Paeniclostridium_sordellii_R32921__.RAST.CDS.686 or Paeniclostridium_sordellii_R32921__.RAST.CDS.2126 or Paeniclostridium_sordellii_R32921__.RAST.CDS.2624 or Paeniclostridium_sordellii_R32921__.RAST.CDS.2131 or Paeniclostridium_sordellii_R32921__.RAST.CDS.1048 or Paeniclostridium_sordellii_R32921__.RAST.CDS.2625 or Paeniclostridium_sordellii_R32921__.RAST.CDS.1445

69. Glycyl-L-methionine transport via ABC system
   ATP [cytoplasm] + Glycyl-L-methionine [extracellular] + Water [cytoplasm] => ADP [cytoplasm] + Glycyl-L-methionine [cytoplasm] + proton [cytoplasm] + hydrogenphosphate [cytoplasm]
   Genes: Paeniclostridium_sordellii_R32921__.RAST.CDS.2619 or Paeniclostridium_sordellii_R32921__.RAST.CDS.1336 or Paeniclostridium_sordellii_R32921__.RAST.CDS.2621 or Paeniclostridium_sordellii_R32921__.RAST.CDS.1337 or Paeniclostridium_sordellii_R32921__.RAST.CDS.2620 or Paeniclostridium_sordellii_R32921__.RAST.CDS.2131 or Paeniclostridium_sordellii_R32921__.RAST.CDS.1048 or Paeniclostridium_sordellii_R32921__.RAST.CDS.686 or Paeniclostridium_sordellii_R32921__.RAST.CDS.2624 or Paeniclostridium_sordellii_R32921__.RAST.CDS.2126 or Paeniclostridium_sordellii_R32921__.RAST.CDS.1445 or Paeniclostridium_sordellii_R32921__.RAST.CDS.2625

70. Glycyl-L-phenylalanine transport via ABC system
   ATP [cytoplasm] + Glycylphenylalanine [extracellular] + Water [cytoplasm] => ADP [cytoplasm] + Glycylphenylalanine [cytoplasm] + proton [cytoplasm] + hydrogenphosphate [cytoplasm]
   Genes: Paeniclostridium_sordellii_R32921__.RAST.CDS.2619 or Paeniclostridium_sordellii_R32921__.RAST.CDS.1336 or Paeniclostridium_sordellii_R32921__.RAST.CDS.2621 or Paeniclostridium_sordellii_R32921__.RAST.CDS.2620 or Paeniclostridium_sordellii_R32921__.RAST.CDS.1337 or Paeniclostridium_sordellii_R32921__.RAST.CDS.2625 or Paeniclostridium_sordellii_R32921__.RAST.CDS.1445 or Paeniclostridium_sordellii_R32921__.RAST.CDS.686 or Paeniclostridium_sordellii_R32921__.RAST.CDS.2624 or Paeniclostridium_sordellii_R32921__.RAST.CDS.2126 or Paeniclostridium_sordellii_R32921__.RAST.CDS.2131 or Paeniclostridium_sordellii_R32921__.RAST.CDS.1048

71. Glycyl-L-proline transport via ABC system
   ATP [cytoplasm] + Glycylproline [extracellular] + Water [cytoplasm] => ADP [cytoplasm] + Glycylproline [cytoplasm] + proton [cytoplasm] + hydrogenphosphate [cytoplasm]
   Genes: Paeniclostridium_sordellii_R32921__.RAST.CDS.2619 or Paeniclostridium_sordellii_R32921__.RAST.CDS.1336 or Paeniclostridium_sordellii_R32921__.RAST.CDS.2621 or Paeniclostridium_sordellii_R32921__.RAST.CDS.1337 or Paeniclostridium_sordellii_R32921__.RAST.CDS.2620 or Paeniclostridium_sordellii_R32921__.RAST.CDS.1048 or Paeniclostridium_sordellii_R32921__.RAST.CDS.2131 or Paeniclostridium_sordellii_R32921__.RAST.CDS.2624 or Paeniclostridium_sordellii_R32921__.RAST.CDS.2126 or Paeniclostridium_sordellii_R32921__.RAST.CDS.686 or Paeniclostridium_sordellii_R32921__.RAST.CDS.1445 or Paeniclostridium_sordellii_R32921__.RAST.CDS.2625

72. Glycyl-L-tyrosine transport via ABC system
   ATP [cytoplasm] + Glycyl-L-tyrosine [extracellular] + Water [cytoplasm] => ADP [cytoplasm] + Glycyl-L-tyrosine [cytoplasm] + proton [cytoplasm] + hydrogenphosphate [cytoplasm]
   Genes: Paeniclostridium_sordellii_R32921__.RAST.CDS.2619 or Paeniclostridium_sordellii_R32921__.RAST.CDS.1336 or Paeniclostridium_sordellii_R32921__.RAST.CDS.2621 or Paeniclostridium_sordellii_R32921__.RAST.CDS.1337 or Paeniclostridium_sordellii_R32921__.RAST.CDS.2620 or Paeniclostridium_sordellii_R32921__.RAST.CDS.1048 or Paeniclostridium_sordellii_R32921__.RAST.CDS.2131 or Paeniclostridium_sordellii_R32921__.RAST.CDS.2126 or Paeniclostridium_sordellii_R32921__.RAST.CDS.2624 or Paeniclostridium_sordellii_R32921__.RAST.CDS.686 or Paeniclostridium_sordellii_R32921__.RAST.CDS.1445 or Paeniclostridium_sordellii_R32921__.RAST.CDS.2625

73. glycine reversible transport via sodium symport
   Glycine [extracellular] + Sodium [extracellular] <=> Glycine [cytoplasm] + Sodium [cytoplasm]
   Genes: Paeniclostridium_sordellii_R32921__.RAST.CDS.2221 or Paeniclostridium_sordellii_R32921__.RAST.CDS.962

74. H2O Transport via Diffusion
   Water [extracellular] <=> Water [cytoplasm]

75. hydrogen transport
   Hydrogen [cytoplasm] <=> Hydrogen [extracellular]

76. Heme transport via ABC system, EC 3.6.3.41
   ATP [cytoplasm] + Water [cytoplasm] + Protoheme [extracellular] => ADP [cytoplasm] + proton [cytoplasm] + Protoheme [cytoplasm] + hydrogenphosphate [cytoplasm]

77. hexanesulfonate transport via ABC system
   ATP [cytoplasm] + Water [cytoplasm] + hexanesulfonate [extracellular] => ADP [cytoplasm] + proton [cytoplasm] + hexanesulfonate [cytoplasm] + hydrogenphosphate [cytoplasm]
   Genes: Paeniclostridium_sordellii_R32921__.RAST.CDS.3307 and unknown gene and Paeniclostridium_sordellii_R32921__.RAST.CDS.270

78. Mercury (Hg+2) ABC transporter
   ATP [cytoplasm] + Water [cytoplasm] + Hg2+ [cytoplasm] => ADP [cytoplasm] + proton [cytoplasm] + Hg2+ [extracellular] + hydrogenphosphate [cytoplasm]
   Genes: Paeniclostridium_sordellii_R32921__.RAST.CDS.1227 or Paeniclostridium_sordellii_R32921__.RAST.CDS.3152 or Paeniclostridium_sordellii_R32921__.RAST.CDS.628 or Paeniclostridium_sordellii_R32921__.RAST.CDS.3079

79. L-histidine reversible transport via proton symport
   proton [extracellular] + L-histidine [extracellular] <=> proton [cytoplasm] + L-histidine [cytoplasm]

80. Hypoxanthine transport irreversible
   Hypoxanthine [extracellular] => Hypoxanthine [cytoplasm]
   Genes: Paeniclostridium_sordellii_R32921__.RAST.CDS.468 or Paeniclostridium_sordellii_R32921__.RAST.CDS.3028 or Paeniclostridium_sordellii_R32921__.RAST.CDS.3026

81. L-isoleucine reversible transport via proton symport
   proton [extracellular] + L-isoleucine [extracellular] <=> proton [cytoplasm] + L-isoleucine [cytoplasm]
   Genes: Paeniclostridium_sordellii_R32921__.RAST.CDS.250 or Paeniclostridium_sordellii_R32921__.RAST.CDS.339 or Paeniclostridium_sordellii_R32921__.RAST.CDS.1407 or Paeniclostridium_sordellii_R32921__.RAST.CDS.2107

82. Indole transport via proton symport, reversible
   proton [extracellular] + Indole [extracellular] <=> proton [cytoplasm] + Indole [cytoplasm]

83. Inosine Transport in via Proton Symport, Reversible
   proton [extracellular] + Inosine [extracellular] <=> proton [cytoplasm] + Inosine [cytoplasm]
   Genes: Paeniclostridium_sordellii_R32921__.RAST.CDS.1018 or Paeniclostridium_sordellii_R32921__.RAST.CDS.1006

84. isethionate transport via ABC system
   ATP [cytoplasm] + Water [cytoplasm] + Isethionic acid [extracellular] => ADP [cytoplasm] + proton [cytoplasm] + Isethionic acid [cytoplasm] + hydrogenphosphate [cytoplasm]
   Genes: Paeniclostridium_sordellii_R32921__.RAST.CDS.270 and unknown gene and Paeniclostridium_sordellii_R32921__.RAST.CDS.3307

85. Isobutyrate transport via proton symport
   proton [extracellular] + Isobutyrate, 2-Methylpropanoate [extracellular] <=> proton [cytoplasm] + Isobutyrate, 2-Methylpropanoate [cytoplasm]

86. Isocaproate transport via proton symport
   proton [extracellular] + Isocaproate [extracellular] <=> proton [cytoplasm] + Isocaproate [cytoplasm]

87. Isovalerate transport via proton symport
   proton [extracellular] + Isovalerate, 3-Methylbutanoate [extracellular] <=> proton [cytoplasm] + Isovalerate, 3-Methylbutanoate [cytoplasm]

88. L-cysteate transport via ABC system
   L-cysteate(1-) [extracellular] + ATP [cytoplasm] + Water [cytoplasm] => L-cysteate(1-) [cytoplasm] + ADP [cytoplasm] + proton [cytoplasm] + hydrogenphosphate [cytoplasm]
   Genes: unknown gene and Paeniclostridium_sordellii_R32921__.RAST.CDS.270 and Paeniclostridium_sordellii_R32921__.RAST.CDS.3307

89. L-leucine reversible transport via proton symport
   proton [extracellular] + L-leucine [extracellular] <=> proton [cytoplasm] + L-leucine [cytoplasm]
   Genes: Paeniclostridium_sordellii_R32921__.RAST.CDS.250 or Paeniclostridium_sordellii_R32921__.RAST.CDS.2107 or Paeniclostridium_sordellii_R32921__.RAST.CDS.339 or Paeniclostridium_sordellii_R32921__.RAST.CDS.1407

90. L-lysine reversible transport via proton symport
   proton [extracellular] + L-lysine [extracellular] <=> proton [cytoplasm] + L-lysine [cytoplasm]
   Genes: Paeniclostridium_sordellii_R32921__.RAST.CDS.2789

91. maltose transport via PEP:Pyr PTS
   Maltose [extracellular] + Phosphoenolpyruvate [cytoplasm] => Maltose 6-phosphate [cytoplasm] + Pyruvate [cytoplasm]
   Genes: (Paeniclostridium_sordellii_R32921__.RAST.CDS.1791 or Paeniclostridium_sordellii_R32921__.RAST.CDS.2927) and unknown gene and (Paeniclostridium_sordellii_R32921__.RAST.CDS.2927 or Paeniclostridium_sordellii_R32921__.RAST.CDS.1791) and Paeniclostridium_sordellii_R32921__.RAST.CDS.67

92. D-mannose transport via PEP:Pyr PTS
   D-Mannose [extracellular] + Phosphoenolpyruvate [cytoplasm] => D-Mannose 6-phosphate [cytoplasm] + Pyruvate [cytoplasm]
   Genes: Paeniclostridium_sordellii_R32921__.RAST.CDS.75 and unknown genes and Paeniclostridium_sordellii_R32921__.RAST.CDS.67

93. L-methionyl-L-alanine transport via ABC system
   ATP [cytoplasm] + Water [cytoplasm] + L-methionyl-L-alanine [extracellular] => ADP [cytoplasm] + proton [cytoplasm] + L-methionyl-L-alanine [cytoplasm] + hydrogenphosphate [cytoplasm]
   Genes: Paeniclostridium_sordellii_R32921__.RAST.CDS.2619 or Paeniclostridium_sordellii_R32921__.RAST.CDS.1336 or Paeniclostridium_sordellii_R32921__.RAST.CDS.2621 or Paeniclostridium_sordellii_R32921__.RAST.CDS.2620 or Paeniclostridium_sordellii_R32921__.RAST.CDS.1337 or Paeniclostridium_sordellii_R32921__.RAST.CDS.2624 or Paeniclostridium_sordellii_R32921__.RAST.CDS.2126 or Paeniclostridium_sordellii_R32921__.RAST.CDS.686 or Paeniclostridium_sordellii_R32921__.RAST.CDS.1048 or Paeniclostridium_sordellii_R32921__.RAST.CDS.2131 or Paeniclostridium_sordellii_R32921__.RAST.CDS.2625 or Paeniclostridium_sordellii_R32921__.RAST.CDS.1445

94. L-methionine reversible transport via proton symport
   proton [extracellular] + L-methionine [extracellular] <=> proton [cytoplasm] + L-methionine [cytoplasm]

95. Menaquinone secretion (menaquinone 7)
   Menaquinone 7 [extracellular] => Menaquinone 7 [cytoplasm]

96. mannitol transport via PEP:Pyr PTS
   D-Mannitol [extracellular] + Phosphoenolpyruvate [cytoplasm] => D-Mannitol 1-phosphate [cytoplasm] + Pyruvate [cytoplasm]
   Genes: unknown genes and Paeniclostridium_sordellii_R32921__.RAST.CDS.67 and unknown genes

97. manganese transport in via proton symport
   proton [extracellular] + Mn2+ [extracellular] => proton [cytoplasm] + Mn2+ [cytoplasm]

98. MOPS transport via ABC system
   ATP [cytoplasm] + Water [cytoplasm] + 3-(n-Morpholino)Propanesulfonic Acid [extracellular] => ADP [cytoplasm] + proton [cytoplasm] + 3-(n-Morpholino)Propanesulfonic Acid [cytoplasm] + hydrogenphosphate [cytoplasm]
   Genes: Paeniclostridium_sordellii_R32921__.RAST.CDS.3307 and Paeniclostridium_sordellii_R32921__.RAST.CDS.270 and unknown gene

99. methanesulfonate transport via ABC system (periplasm)
   ATP [cytoplasm] + Water [cytoplasm] + methanesulfonate [extracellular] => ADP [cytoplasm] + proton [cytoplasm] + methanesulfonate [cytoplasm] + hydrogenphosphate [cytoplasm]
   Genes: Paeniclostridium_sordellii_R32921__.RAST.CDS.3307 and Paeniclostridium_sordellii_R32921__.RAST.CDS.270 and unknown gene

100. Nicotinic acid transport by proton symport reversible
   proton [cytoplasm] + Nicotinate [cytoplasm] <=> proton [extracellular] + Nicotinate [extracellular]

101. Sodium Proton Antiporter (H:Na Is 1:1)
   proton [extracellular] + Sodium [cytoplasm] <=> proton [cytoplasm] + Sodium [extracellular]
   Genes: Paeniclostridium_sordellii_R32921__.RAST.CDS.1224 or (unknown gene and (Paeniclostridium_sordellii_R32921__.RAST.CDS.1165 or Paeniclostridium_sordellii_R32921__.RAST.CDS.1719 or Paeniclostridium_sordellii_R32921__.RAST.CDS.1856))

102. Transport of Ammonium ion, EC 3.2.1.18
   Ammonium [extracellular] <=> Ammonium [cytoplasm]

103. O2 transport in via diffusion
   O2 [extracellular] => O2 [cytoplasm]

104. phenylacetate transport in via proton symporter
   proton [extracellular] + phenylacetate [extracellular] <=> proton [cytoplasm] + phenylacetate [cytoplasm]

105. Lead (Pb+2) ABC transporter
   ATP [cytoplasm] + Water [cytoplasm] + Lead [cytoplasm] => ADP [cytoplasm] + proton [cytoplasm] + Lead [extracellular] + hydrogenphosphate [cytoplasm]
   Genes: Paeniclostridium_sordellii_R32921__.RAST.CDS.628 or Paeniclostridium_sordellii_R32921__.RAST.CDS.3079 or Paeniclostridium_sordellii_R32921__.RAST.CDS.3152 or Paeniclostridium_sordellii_R32921__.RAST.CDS.1227

106. L-phenylalanine reversible transport via proton symport
   proton [extracellular] + L-phenylalanine [extracellular] <=> proton [cytoplasm] + L-phenylalanine [cytoplasm]

107. Phenylpyruvate transport in via proton symport reversible
   proton [extracellular] + keto-phenylpyruvate [extracellular] <=> proton [cytoplasm] + keto-phenylpyruvate [cytoplasm]

108. phosphate transport via ABC system, EC 3.6.3.27
   ATP [cytoplasm] + Water [cytoplasm] + hydrogenphosphate [extracellular] => ADP [cytoplasm] + proton [cytoplasm] + 2 hydrogenphosphate [cytoplasm]
   Genes: Paeniclostridium_sordellii_R32921__.RAST.CDS.2680 and (Paeniclostridium_sordellii_R32921__.RAST.CDS.2678 or Paeniclostridium_sordellii_R32921__.RAST.CDS.2389) and Paeniclostridium_sordellii_R32921__.RAST.CDS.2679 and Paeniclostridium_sordellii_R32921__.RAST.CDS.2681

109. PIt7ir
   3 Sodium [extracellular] + hydrogenphosphate [extracellular] => 3 Sodium [cytoplasm] + hydrogenphosphate [cytoplasm]
   Genes: Paeniclostridium_sordellii_R32921__.RAST.CDS.1727 or Paeniclostridium_sordellii_R32921__.RAST.CDS.2234 or Paeniclostridium_sordellii_R32921__.RAST.CDS.550 or Paeniclostridium_sordellii_R32921__.RAST.CDS.2667

110. Pantothenate sodium symporter
   Sodium [extracellular] + (R)-Pantothenate [extracellular] => Sodium [cytoplasm] + (R)-Pantothenate [cytoplasm]
   Genes: Paeniclostridium_sordellii_R32921__.RAST.CDS.800

111. Propionate transport via proton symport reversible
   proton [cytoplasm] + Propionate [cytoplasm] <=> proton [extracellular] + Propionate [extracellular]

112. L-proline transport via ABC system
   ATP [cytoplasm] + Water [cytoplasm] + L-proline [extracellular] => ADP [cytoplasm] + proton [cytoplasm] + hydrogenphosphate [cytoplasm] + L-proline [cytoplasm]
   Genes: Paeniclostridium_sordellii_R32921__.RAST.CDS.2439

113. L-Proline Reversible Transport via Proton Symport
   proton [extracellular] + L-proline [extracellular] <=> proton [cytoplasm] + L-proline [cytoplasm]

114. Putrescine-ABC transport, EC 3.6.3.31
   ATP [cytoplasm] + Water [cytoplasm] + Putrescine [extracellular] => ADP [cytoplasm] + proton [cytoplasm] + hydrogenphosphate [cytoplasm] + Putrescine [cytoplasm]
   Genes: (Paeniclostridium_sordellii_R32921__.RAST.CDS.2438 or Paeniclostridium_sordellii_R32921__.RAST.CDS.3326) and unknown genes and Paeniclostridium_sordellii_R32921__.RAST.CDS.3325 and (Paeniclostridium_sordellii_R32921__.RAST.CDS.1528 or Paeniclostridium_sordellii_R32921__.RAST.CDS.3323) and Paeniclostridium_sordellii_R32921__.RAST.CDS.3324 and unknown gene

115. Ubiquinone-8 uptake via ABC transporter
   ATP [cytoplasm] + Water [cytoplasm] + Ubiquinone-8 [extracellular] => ADP [cytoplasm] + proton [cytoplasm] + hydrogenphosphate [cytoplasm] + Ubiquinone-8 [cytoplasm]

116. riboflavin transport in via proton symport reversible
   proton [extracellular] + Riboflavin [extracellular] <=> proton [cytoplasm] + Riboflavin [cytoplasm]
   Genes: Paeniclostridium_sordellii_R32921__.RAST.CDS.2989

117. salicin transport via PEP:Pyr PTS
   Phosphoenolpyruvate [cytoplasm] + Salicin [extracellular] => Pyruvate [cytoplasm] + Salicin 6-phosphate [cytoplasm]
   Genes: unknown genes and Paeniclostridium_sordellii_R32921__.RAST.CDS.67

118. D sorbitol transport via PEPPyr PTS
   Phosphoenolpyruvate [cytoplasm] + D-glucitol [extracellular] => Pyruvate [cytoplasm] + D-Sorbitol 6-phosphate [cytoplasm]
   Genes: unknown genes and Paeniclostridium_sordellii_R32921__.RAST.CDS.67 and unknown genes

119. L-serine reversible transport via proton symport
   proton [extracellular] + L-serine [extracellular] <=> proton [cytoplasm] + L-serine [cytoplasm]

120. Siroheme transport via ABC system
   ATP [cytoplasm] + Water [cytoplasm] + Siroheme [extracellular] => ADP [cytoplasm] + proton [cytoplasm] + hydrogenphosphate [cytoplasm] + Siroheme [cytoplasm]

121. sulfate transport in via proton symport
   proton [extracellular] + sulfate [extracellular] <=> proton [cytoplasm] + sulfate [cytoplasm]
   Genes: Paeniclostridium_sordellii_R32921__.RAST.CDS.448

122. spermidine transport via ABC system, EC 3.6.3.31
   ATP [cytoplasm] + Water [cytoplasm] + Spermidine [extracellular] => ADP [cytoplasm] + proton [cytoplasm] + hydrogenphosphate [cytoplasm] + Spermidine [cytoplasm]
   Genes: Paeniclostridium_sordellii_R32921__.RAST.CDS.3325 and (Paeniclostridium_sordellii_R32921__.RAST.CDS.3323 or Paeniclostridium_sordellii_R32921__.RAST.CDS.1528) and Paeniclostridium_sordellii_R32921__.RAST.CDS.3324 and unknown genes and (Paeniclostridium_sordellii_R32921__.RAST.CDS.3326 or Paeniclostridium_sordellii_R32921__.RAST.CDS.2438) and unknown gene

123. succinate transport via proton symport
   proton [extracellular] + Succinate [extracellular] <=> proton [cytoplasm] + Succinate [cytoplasm]

124. sucrose transport via PEP:Pyr PTS, EC 2.7.1.69
   Phosphoenolpyruvate [cytoplasm] + Sucrose [extracellular] => Pyruvate [cytoplasm] + Sucrose 6-phosphate [cytoplasm]
   Genes: Paeniclostridium_sordellii_R32921__.RAST.CDS.67 and unknown genes

125. sulfoacetate transport via ABC system
   ATP [cytoplasm] + Water [cytoplasm] + sulfoacetate [extracellular] => ADP [cytoplasm] + proton [cytoplasm] + hydrogenphosphate [cytoplasm] + sulfoacetate [cytoplasm]
   Genes: Paeniclostridium_sordellii_R32921__.RAST.CDS.270 and unknown gene and Paeniclostridium_sordellii_R32921__.RAST.CDS.3307

126. taurine transport via ABC system, EC 3.6.3.36
   ATP [cytoplasm] + Water [cytoplasm] + Taurine [extracellular] => ADP [cytoplasm] + proton [cytoplasm] + hydrogenphosphate [cytoplasm] + Taurine [cytoplasm]
   Genes: Paeniclostridium_sordellii_R32921__.RAST.CDS.3307 and unknown gene and Paeniclostridium_sordellii_R32921__.RAST.CDS.270

127. Thymidine Transport in via Proton Symport Reversible
   proton [extracellular] + Thymidine [extracellular] <=> proton [cytoplasm] + Thymidine [cytoplasm]
   Genes: Paeniclostridium_sordellii_R32921__.RAST.CDS.1006 or Paeniclostridium_sordellii_R32921__.RAST.CDS.1018

128. thiamine transport via ABC system
   ATP [cytoplasm] + Water [cytoplasm] + Thiamin [extracellular] => ADP [cytoplasm] + proton [cytoplasm] + hydrogenphosphate [cytoplasm] + Thiamin [cytoplasm]

129. L-threonine reversible transport via proton symport
   proton [extracellular] + L-threonine [extracellular] <=> proton [cytoplasm] + L-threonine [cytoplasm]

130. trehalose transport via PEP:Pyr PTS, EC 2.7.1.69
   Phosphoenolpyruvate [cytoplasm] + Trehalose [extracellular] => Pyruvate [cytoplasm] + alpha,alpha-Trehalose 6-phosphate [cytoplasm]
   Genes: unknown gene and Paeniclostridium_sordellii_R32921__.RAST.CDS.67 and unknown genes

131. L-tryptophan reversible transport via proton symport
   proton [extracellular] + L-tryptophan [extracellular] <=> proton [cytoplasm] + L-tryptophan [cytoplasm]
   Genes: Paeniclostridium_sordellii_R32921__.RAST.CDS.1843

132. L-tyrosine reversible transport via proton symport
   proton [extracellular] + L-tyrosine [extracellular] <=> proton [cytoplasm] + L-tyrosine [cytoplasm]

133. uracil transport in via proton symport
   proton [extracellular] + uracil [extracellular] => proton [cytoplasm] + uracil [cytoplasm]
   Genes: Paeniclostridium_sordellii_R32921__.RAST.CDS.147

134. Urea Transport via Facilitate Diffusion
   Urea [extracellular] <=> Urea [cytoplasm]
   Genes: Paeniclostridium_sordellii_R32921__.RAST.CDS.1240

135. Uridine Transport in via Proton Symport Reversible
   proton [extracellular] + Uridine [extracellular] <=> proton [cytoplasm] + Uridine [cytoplasm]
   Genes: Paeniclostridium_sordellii_R32921__.RAST.CDS.1006 or Paeniclostridium_sordellii_R32921__.RAST.CDS.1018

136. L-valine reversible transport via proton symport
   proton [extracellular] + L-valine [extracellular] <=> proton [cytoplasm] + L-valine [cytoplasm]
   Genes: Paeniclostridium_sordellii_R32921__.RAST.CDS.250 or Paeniclostridium_sordellii_R32921__.RAST.CDS.2107 or Paeniclostridium_sordellii_R32921__.RAST.CDS.339 or Paeniclostridium_sordellii_R32921__.RAST.CDS.1407

137. zinc transport via ABC system, EC 3.6.3.5
   ATP [cytoplasm] + Water [cytoplasm] + Zinc [extracellular] => ADP [cytoplasm] + proton [cytoplasm] + hydrogenphosphate [cytoplasm] + Zinc [cytoplasm]
   Genes: Paeniclostridium_sordellii_R32921__.RAST.CDS.2754 and Paeniclostridium_sordellii_R32921__.RAST.CDS.2755 and Paeniclostridium_sordellii_R32921__.RAST.CDS.2753

138. Major Facilitator (Mfs) Tcdb:2.A.18.6.3
   L-glutamate [extracellular] + Sodium [extracellular] => L-glutamate [cytoplasm] + Sodium [cytoplasm]
   Genes: Paeniclostridium_sordellii_R32921__.RAST.CDS.1334 or Paeniclostridium_sordellii_R32921__.RAST.CDS.2120 or Paeniclostridium_sordellii_R32921__.RAST.CDS.980 or Paeniclostridium_sordellii_R32921__.RAST.CDS.959 or Paeniclostridium_sordellii_R32921__.RAST.CDS.965 or Paeniclostridium_sordellii_R32921__.RAST.CDS.2458 or Paeniclostridium_sordellii_R32921__.RAST.CDS.729

139. Major Facilitator(MFS) TCDB:2.A.1.14.6
   Chloride [extracellular] <=> Chloride [cytoplasm]
   Genes: Paeniclostridium_sordellii_R32921__.RAST.CDS.1482 or Paeniclostridium_sordellii_R32921__.RAST.CDS.2242

140. Copper transport via ABC system, EC 3.6.3.4
   ATP [cytoplasm] + Cu2+ [extracellular] + Water [cytoplasm] => ADP [cytoplasm] + Cu2+ [cytoplasm] + proton [cytoplasm] + hydrogenphosphate [cytoplasm]
   Genes: Paeniclostridium_sordellii_R32921__.RAST.CDS.3079 or Paeniclostridium_sordellii_R32921__.RAST.CDS.628 or Paeniclostridium_sordellii_R32921__.RAST.CDS.3152 or Paeniclostridium_sordellii_R32921__.RAST.CDS.1227

141. Copper export via ATPase, EC 3.6.3, 3.6.3.4
   ATP [cytoplasm] + Cu2+ [cytoplasm] + Water [cytoplasm] => ADP [cytoplasm] + Cu2+ [extracellular] + proton [cytoplasm] + hydrogenphosphate [cytoplasm]
   Genes: Paeniclostridium_sordellii_R32921__.RAST.CDS.3079 or Paeniclostridium_sordellii_R32921__.RAST.CDS.628 or Paeniclostridium_sordellii_R32921__.RAST.CDS.1227 or Paeniclostridium_sordellii_R32921__.RAST.CDS.3152

142. H+/K+ Gastric/Non-Gastric P-ATPase And ABC ATPase, EC 3.6.3.10, 3.6.3.12
   ATP [cytoplasm] + Water [cytoplasm] + potassium [extracellular] => ADP [cytoplasm] + proton [extracellular] + potassium [cytoplasm] + hydrogenphosphate [cytoplasm]
   Genes: Paeniclostridium_sordellii_R32921__.RAST.CDS.2082 or Paeniclostridium_sordellii_R32921__.RAST.CDS.2083 or Paeniclostridium_sordellii_R32921__.RAST.CDS.2081

143. potassium transport via uniport reversible (facilitated diffusion)
   potassium [extracellular] <=> potassium [cytoplasm]

144. potassium proton antiporter irreversible
   proton [extracellular] + potassium [cytoplasm] => proton [cytoplasm] + potassium [extracellular]
   Genes: Paeniclostridium_sordellii_R32921__.RAST.CDS.2897 or Paeniclostridium_sordellii_R32921__.RAST.CDS.2896

145. magnesium transport via ABC system, EC 3.6.3.2
   ATP [cytoplasm] + Water [cytoplasm] + magnesium [extracellular] => ADP [cytoplasm] + proton [cytoplasm] + magnesium [cytoplasm] + hydrogenphosphate [cytoplasm]

146. magnesium transport in/out via permease (no H+)
   magnesium [cytoplasm] <=> magnesium [extracellular]
   Genes: Paeniclostridium_sordellii_R32921__.RAST.CDS.1189

147. D-ribose transport out via ABC system
   ATP [cytoplasm] + Water [cytoplasm] + D-ribose [cytoplasm] => ADP [cytoplasm] + proton [cytoplasm] + hydrogenphosphate [cytoplasm] + D-ribose [extracellular]
   Genes: Paeniclostridium_sordellii_R32921__.RAST.CDS.1078 and (Paeniclostridium_sordellii_R32921__.RAST.CDS.1311 or Paeniclostridium_sordellii_R32921__.RAST.CDS.1076) and (Paeniclostridium_sordellii_R32921__.RAST.CDS.1310 or Paeniclostridium_sordellii_R32921__.RAST.CDS.1077) and (Paeniclostridium_sordellii_R32921__.RAST.CDS.1075 or Paeniclostridium_sordellii_R32921__.RAST.CDS.1380)

148. D-ribose transport via ABC system, EC 3.6.3.17
   ATP [cytoplasm] + Water [cytoplasm] + D-ribose [extracellular] => ADP [cytoplasm] + proton [cytoplasm] + hydrogenphosphate [cytoplasm] + D-ribose [cytoplasm]
   Genes: (Paeniclostridium_sordellii_R32921__.RAST.CDS.1075 or Paeniclostridium_sordellii_R32921__.RAST.CDS.1380) and (Paeniclostridium_sordellii_R32921__.RAST.CDS.1076 or Paeniclostridium_sordellii_R32921__.RAST.CDS.1311) and (Paeniclostridium_sordellii_R32921__.RAST.CDS.1077 or Paeniclostridium_sordellii_R32921__.RAST.CDS.1310) and Paeniclostridium_sordellii_R32921__.RAST.CDS.1078